A KEGG organism pathway
Organism: Chitinophaga agri (Prokaryotes > Bacteria > Bacteroidota > Chitinophaga)
Derived from the reference map by orthology, which does not show that the pathway is active here.

## Reaction sequence 1
Step 1: L-Glutamate => L-Glutamyl-tRNA(Glu). tRNA(Glu) + L-Glutamate + ATP <=> L-Glutamyl-tRNA(Glu) + Diphosphate + AMP (R05578, EC 6.1.1.17). Catalysed by glutamyl-tRNA synthetase: GWR21_16995.
Step 2: L-Glutamyl-tRNA(Glu) => (S)-4-Amino-5-oxopentanoate. L-Glutamyl-tRNA(Glu) + NADPH + H+ <=> (S)-4-Amino-5-oxopentanoate + tRNA(Glu) + NADP+ (R04109, EC 1.2.1.70). Catalysed by glutamyl-tRNA reductase: hemA (GWR21_11965).
Step 3: (S)-4-Amino-5-oxopentanoate => 5-Aminolevulinate. 5-Aminolevulinate <=> (S)-4-Amino-5-oxopentanoate (R02272, EC 5.4.3.8). Catalysed by glutamate-1-semialdehyde 2,1-aminomutase: hemL (GWR21_11995).
Step 4: 5-Aminolevulinate => Porphobilinogen. 2 5-Aminolevulinate <=> Porphobilinogen + 2 H2O (R00036, EC 4.2.1.24). Catalysed by porphobilinogen synthase: hemB (GWR21_11990).
Step 5: Porphobilinogen => Hydroxymethylbilane. 4 Porphobilinogen + H2O <=> Hydroxymethylbilane + 4 Ammonia (R00084, EC 2.5.1.61). Catalysed by hydroxymethylbilane synthase: hemC (GWR21_11970).
Step 6: Hydroxymethylbilane => Uroporphyrinogen III. Hydroxymethylbilane <=> Uroporphyrinogen III + H2O (R03165, EC 4.2.1.75). Catalysed by uroporphyrinogen-III synthase: GWR21_11975, GWR21_18060.
Step 7: Uroporphyrinogen III => Coproporphyrinogen III. Uroporphyrinogen III <=> Coproporphyrinogen III + 4 CO2 (R03197, EC 4.1.1.37). Catalysed by uroporphyrinogen decarboxylase: hemE (GWR21_11980).
Step 8: Coproporphyrinogen III => Protoporphyrinogen IX. Coproporphyrinogen III + Oxygen <=> Protoporphyrinogen IX + 2 CO2 + 2 H2O (R03220, EC 1.3.3.3). Catalysed by coproporphyrinogen III oxidase: hemF (GWR21_11985). Alternatively: Coproporphyrinogen III + 2 S-Adenosyl-L-methionine <=> Protoporphyrinogen IX + 2 CO2 + 2 L-Methionine + 2 5'-Deoxyadenosine (R06895, EC 1.3.98.3). Catalysed by oxygen-independent coproporphyrinogen III oxidase: hemN (GWR21_19050), GWR21_28840.
Step 9: Protoporphyrinogen IX => Protoporphyrin. Protoporphyrinogen IX + 3 Oxygen <=> Protoporphyrin + 3 Hydrogen peroxide (R03222, EC 1.3.3.4). Catalysed by protoporphyrinogen/coproporphyrinogen III oxidase: hemG (GWR21_11955).
Step 10: Protoporphyrin => Heme. Protoporphyrin + Fe2+ <=> Heme + 2 H+ (R00310, EC 4.98.1.1). Catalysed by protoporphyrin/coproporphyrin ferrochelatase: hemH (GWR21_11960).

## Reaction sequence 2
Step 1: Cob(II)yrinate a,c diamide => Adenosyl cobyrinate a,c diamide. 2 ATP + 2 Cob(II)yrinate a,c diamide + [Reduced NADPH---hemoprotein reductase] <=> 2 Triphosphate + 2 Adenosyl cobyrinate a,c diamide + [Oxidized NADPH---hemoprotein reductase] (R12184, EC 2.5.1.17). Catalysed by cob(I)alamin adenosyltransferase: GWR21_02520, GWR21_13770.
Step 2: Adenosyl cobyrinate a,c diamide => Adenosyl cobyrinate hexaamide. Adenosyl cobyrinate a,c diamide + 4 L-Glutamine + 4 ATP + 4 H2O <=> Adenosyl cobyrinate hexaamide + 4 L-Glutamate + 4 Orthophosphate + 4 ADP (R05225, EC 6.3.5.10). Catalysed by adenosylcobyric acid synthase: GWR21_02620.
Step 3: Adenosyl cobyrinate hexaamide => Adenosyl cobinamide. ATP + Adenosyl cobyrinate hexaamide + (R)-1-Aminopropan-2-ol <=> ADP + Orthophosphate + Adenosyl cobinamide (R07302, EC 6.3.1.10). Catalysed by adenosylcobinamide-phosphate synthase: cobD (GWR21_02610).
Step 4: Adenosyl cobinamide => Adenosyl cobinamide phosphate. Adenosyl cobinamide + ATP <=> Adenosyl cobinamide phosphate + ADP (R05221, EC 2.7.1.156). Catalysed by adenosylcobinamide kinase / adenosylcobinamide-phosphate guanylyltransferase: GWR21_02540. Alternatively: Adenosyl cobinamide + GTP <=> Adenosyl cobinamide phosphate + GDP (R06558, EC 2.7.1.156). Catalysed by adenosylcobinamide kinase / adenosylcobinamide-phosphate guanylyltransferase: GWR21_02540.
* Alternative to steps 3-4: Adenosyl cobyrinate hexaamide => Adenosyl cobinamide phosphate. Adenosyl cobyrinate hexaamide + D-1-Aminopropan-2-ol O-phosphate + ATP <=> Adenosyl cobinamide phosphate + ADP + Orthophosphate (R06529, EC 6.3.1.10). Catalysed by adenosylcobinamide-phosphate synthase: cobD.
Step 5: Adenosyl cobinamide phosphate => Adenosine-GDP-cobinamide. Adenosyl cobinamide phosphate + GTP <=> Adenosine-GDP-cobinamide + Diphosphate (R05222, EC 2.7.7.62). Catalysed by adenosylcobinamide kinase / adenosylcobinamide-phosphate guanylyltransferase: GWR21_02540.
Step 6: New starting compound: Dimethylbenzimidazole => N1-(5-Phospho-alpha-D-ribosyl)-5,6-dimethylbenzimidazole. Nicotinate D-ribonucleotide + Dimethylbenzimidazole <=> Nicotinate + N1-(5-Phospho-alpha-D-ribosyl)-5,6-dimethylbenzimidazole + H+ (R04148, EC 2.4.2.21). Catalysed by nicotinate-nucleotide--dimethylbenzimidazole phosphoribosyltransferase: cobT (GWR21_02535).
Step 7: N1-(5-Phospho-alpha-D-ribosyl)-5,6-dimethylbenzimidazole => alpha-Ribazole. N1-(5-Phospho-alpha-D-ribosyl)-5,6-dimethylbenzimidazole + H2O <=> alpha-Ribazole + Orthophosphate (R04594, EC 3.1.3.73). Catalysed by alpha-ribazole phosphatase: GWR21_02525.
Step 8: Adenosine-GDP-cobinamide + alpha-Ribazole => Cobamide coenzyme. Cobamide coenzyme + GMP <=> Adenosine-GDP-cobinamide + alpha-Ribazole (R05223, EC 2.7.8.26). Catalysed by adenosylcobinamide-GDP ribazoletransferase: GWR21_02530.

## Reaction sequence 3 (genes listed for only part of it)
Step 1: Uroporphyrinogen III => Precorrin 2. 2 S-Adenosyl-L-methionine + Uroporphyrinogen III <=> 2 S-Adenosyl-L-homocysteine + Precorrin 2 (R03194, EC 2.1.1.107). Catalysed by uroporphyrin-III C-methyltransferase: cobA (GWR21_12555), cobA (GWR21_27170).
Step 2: Precorrin 2 => Sirohydrochlorin. Precorrin 2 + NAD+ <=> Sirohydrochlorin + NADH + H+ (R03947, EC 1.3.1.76). Catalysed by precorrin-2 dehydrogenase: GWR21_12550.
Step 3: Sirohydrochlorin => Cobalt-sirohydrochlorin. Sirohydrochlorin + Cobalt ion <=> Cobalt-sirohydrochlorin + 2 H+ (R05807, EC 4.99.1.3). Catalysed by sirohydrochlorin cobaltochelatase: GWR21_02590.
Step 4: Cobalt-sirohydrochlorin => Cobalt-factor III. Cobalt-sirohydrochlorin + S-Adenosyl-L-methionine <=> Cobalt-factor III + S-Adenosyl-L-homocysteine (R05808, EC 2.1.1.151). Catalysed by precorrin-2/cobalt-factor-2 C20-methyltransferase: cobI (GWR21_02585).
Step 5: Cobalt-factor III => Cobalt-precorrin 4. Reaction R11580. No gene is listed for this step.
Step 6: Cobalt-precorrin 4 => Cobalt-precorrin 5A. Reaction R05810. No gene is listed for this step.
Step 7: Cobalt-precorrin 5A => Cobalt-precorrin 5B. Reaction R07772. No gene is listed for this step.
Step 8: Cobalt-precorrin 5B => Cobalt-precorrin 6. Cobalt-precorrin 5B + S-Adenosyl-L-methionine <=> Cobalt-precorrin 6 + S-Adenosyl-L-homocysteine (R07773, EC 2.1.1.195). Catalysed by cobalt-precorrin-5B (C1)-methyltransferase: GWR21_02560.
Step 9: Cobalt-precorrin 6 => Cobalt-dihydro-precorrin 6. Cobalt-precorrin 6 + NADH + H+ <=> Cobalt-dihydro-precorrin 6 + NAD+ (R05812, EC 1.3.1.106). Catalysed by precorrin-6A/cobalt-precorrin-6A reductase: cobK (GWR21_02565).
Step 10: Cobalt-dihydro-precorrin 6 => Cobalt-precorrin 7. Cobalt-dihydro-precorrin 6 + S-Adenosyl-L-methionine <=> Cobalt-precorrin 7 + S-Adenosyl-L-homocysteine + CO2 (R07774, EC 2.1.1.196). Catalysed by precorrin-6B C5,15-methyltransferase / cobalt-precorrin-6B C5,C15-methyltransferase: cbiE (GWR21_02575).
Step 11: Cobalt-precorrin 7 => Cobalt-precorrin 8. Cobalt-precorrin 7 + S-Adenosyl-L-methionine <=> Cobalt-precorrin 8 + S-Adenosyl-L-homocysteine (R07775, EC 2.1.1.289). Catalysed by precorrin-6B C5,15-methyltransferase / cobalt-precorrin-6B C5,C15-methyltransferase: cbiE.
Step 12: Cobalt-precorrin 8 => Cobyrinate. Reaction R05814. No gene is listed for this step.
Step 13: Cobyrinate => Cob(II)yrinate a,c diamide. Cobyrinate + 2 L-Glutamine + 2 ATP + 2 H2O <=> Cob(II)yrinate a,c diamide + 2 L-Glutamate + 2 ADP + 2 Orthophosphate (R05815, EC 6.3.5.11). Catalysed by cobyrinic acid a,c-diamide synthase: GWR21_02625.

## Reaction sequence 4 (genes listed for only part of it)
Step 1: L-Glutamyl-tRNA(Glu) => (S)-4-Amino-5-oxopentanoate. Reaction R04109 (hemA), as in step 2 of reaction sequence 1.
Step 2: (S)-4-Amino-5-oxopentanoate => 5-Aminolevulinate. Reaction R02272 (hemL), as in step 3 of reaction sequence 1.
Step 3: 5-Aminolevulinate => Porphobilinogen. Reaction R00036 (hemB), as in step 4 of reaction sequence 1.
Step 4: Porphobilinogen => Hydroxymethylbilane. Reaction R00084 (hemC), as in step 5 of reaction sequence 1.
Step 5: Hydroxymethylbilane => Uroporphyrinogen III. Reaction R03165 (GWR21_11975, GWR21_18060), as in step 6 of reaction sequence 1.
Step 6: Uroporphyrinogen III => Coproporphyrinogen III. Reaction R03197 (hemE), as in step 7 of reaction sequence 1.
Step 7: Coproporphyrinogen III => Coproporphyrin III. Coproporphyrinogen III + 3 Oxygen <=> Coproporphyrin III + 3 Hydrogen peroxide (R04178, EC 1.3.3.15). Catalysed by protoporphyrinogen/coproporphyrinogen III oxidase: hemG.
Step 8: Coproporphyrin III => Fe-coproporphyrin III. Fe-coproporphyrin III + 2 H+ <=> Coproporphyrin III + Fe2+ (R11329, EC 4.99.1.9). Catalysed by protoporphyrin/coproporphyrin ferrochelatase: hemH.
Step 9: Fe-coproporphyrin III => Heme. Reaction R11522. No gene is listed for this step.

## Further reactions
* Precorrin 2 => Precorrin 3A. S-Adenosyl-L-methionine + Precorrin 2 <=> S-Adenosyl-L-homocysteine + Precorrin 3A + H+ (R03948, EC 2.1.1.130). Catalysed by precorrin-2/cobalt-factor-2 C20-methyltransferase: cobI.
* Precorrin 6X => Precorrin 6Y. Precorrin 6Y + NADP+ <=> Precorrin 6X + NADPH + H+ (R05150, EC 1.3.1.54). Catalysed by precorrin-6A/cobalt-precorrin-6A reductase: cobK.
* Precorrin 6Y => Precorrin 8X. 2 S-Adenosyl-L-methionine + Precorrin 6Y <=> 2 S-Adenosyl-L-homocysteine + Precorrin 8X + CO2 (R05149, EC 2.1.1.132). Catalysed by precorrin-6B C5,15-methyltransferase / cobalt-precorrin-6B C5,C15-methyltransferase: cbiE.
* Hydrogenobyrinate => Hydrogenobyrinate a,c diamide. Hydrogenobyrinate + 2 L-Glutamine + 2 ATP + 2 H2O <=> Hydrogenobyrinate a,c diamide + 2 Orthophosphate + 2 L-Glutamate + 2 ADP (R05224, EC 6.3.5.9). Catalysed by cobyrinic acid a,c-diamide synthase: GWR21_02625.
* Hydrogenobyrinate a,c diamide => Cob(II)yrinate a,c diamide. Hydrogenobyrinate a,c diamide + Cobalt ion + ATP + H2O <=> Cob(II)yrinate a,c diamide + Orthophosphate + ADP + H+ (R05227, EC 6.6.1.2). Catalysed by cobaltochelatase CobN: cobN (GWR21_02515).
* Cob(I)yrinate a,c diamide => Adenosyl cobyrinate a,c diamide. Cob(I)yrinate a,c diamide + ATP <=> Adenosyl cobyrinate a,c diamide + Triphosphate (R05220, EC 2.5.1.17). Catalysed by cob(I)alamin adenosyltransferase: GWR21_02520, GWR21_13770.
* Uroporphyrinogen I => Coproporphyrinogen I. Uroporphyrinogen I <=> Coproporphyrinogen I + 4 CO2 (R04972, EC 4.1.1.37). Catalysed by uroporphyrinogen decarboxylase: hemE.
* Protoporphyrin => Magnesium protoporphyrin. ATP + Protoporphyrin + Magnesium cation + H2O <=> ADP + Orthophosphate + Magnesium protoporphyrin + 2 H+ (R03877, EC 6.6.1.1). Catalysed by magnesium chelatase subunit I: GWR21_01475, GWR21_02550.
* Bilirubin beta-diglucuronide => D-Urobilinogen. Bilirubin beta-diglucuronide + 2 H2O + 3 Reduced acceptor <=> D-Urobilinogen + 2 D-Glucuronate + 3 Acceptor (R04979, EC 3.2.1.31). Catalysed by beta-glucuronidase: GWR21_06325.
* Heme => Heme O. Heme + H2O + trans,trans-Farnesyl diphosphate <=> Heme O + Diphosphate (R07411, EC 2.5.1.141). Catalysed by heme o synthase: cyoE (GWR21_18235).
* Heme O => Heme A. Heme O + H2O + 2 Acceptor <=> Heme A + 2 Reduced acceptor (R07412, EC 1.17.99.9). Catalysed by heme a synthase: GWR21_19770.
* Cob(I)alamin => Cobamide coenzyme. ATP + Cob(I)alamin <=> Triphosphate + Cobamide coenzyme (R01492, EC 2.5.1.17). Catalysed by cob(I)alamin adenosyltransferase: GWR21_02520, GWR21_13770.
* L-Threonine O-3-phosphate => D-1-Aminopropan-2-ol O-phosphate. L-Threonine O-3-phosphate <=> D-1-Aminopropan-2-ol O-phosphate + CO2 (R06530, EC 4.1.1.81). Catalysed by threonine-phosphate decarboxylase: GWR21_02615.
* Cobinamide => Adenosyl cobinamide. ATP + Cobinamide <=> Triphosphate + Adenosyl cobinamide (R07268, EC 2.5.1.17). Catalysed by cob(I)alamin adenosyltransferase: GWR21_02520, GWR21_13770.

The pathway described above: Porphyrin metabolism - Chitinophaga agri
KEGG pathway chih00860
Class: Metabolism > Metabolism of cofactors and vitamins

## Modules complete in this genome
* Heme biosynthesis, plants and bacteria, glutamate => heme (M00121)
* Cobalamin biosynthesis, cobyrinate a,c-diamide => cobalamin (M00122)
